Bifidobacterium longum subsp. infantis BB-02

Carbohydrate-active enzymes of this genome, by CAZy family (locus or protein name [GenBank protein]).
Taxonomy ID: 1682
Lineage: cellular organisms; Bacteria; Bacillati; Actinomycetota; Actinomycetes; Bifidobacteriales; Bifidobacteriaceae; Bifidobacterium; Bifidobacterium longum
Glycoside Hydrolases (GH) in 46 proteins; GlycosylTransferases (GT) in 29 proteins; Polysaccharide Lyases (PL) in 1 proteins; Carbohydrate Esterases (CE) in 1 proteins; Carbohydrate-Binding Modules (CBM) in 6 proteins

GH2 (1): NUU11_11780 [UUY28130.1]
GH3 (2): NUU11_09175 [UUY27666.1]; NUU11_03630 [UUY28922.1]
GH5 (2): NUU11_03615 [UUY28920.1]; NUU11_11995 [UUY28169.1]
GH13 (5): NUU11_00735 [UUY28407.1]; NUU11_07605 [UUY27377.1]; NUU11_12370 [UUY28237.1]; NUU11_00690 (GtfA) [UUY28398.1]; NUU11_01395 [UUY28526.1]
GH20 (4): NUU11_02785 (fragment) [UUY28773.1]; NUU11_02780 (fragment) [UUY28772.1]; NUU11_04190 [UUY29017.1]; NUU11_11880 [UUY28149.1]
GH23 (1): NUU11_02985 [UUY28813.1]
GH25 (2): NUU11_09105 [UUY27654.1]; NUU11_06125 [UUY29355.1]
GH25+CBM50 (1): NUU11_01705 [UUY28581.1]
GH29 (2): NUU11_02380 [UUY28703.1]; NUU11_11790 [UUY28132.1]
GH31 (1): NUU11_07125 [UUY27290.1]
GH32 (2): NUU11_10250 [UUY27855.1]; NUU11_04445 [UUY29065.1]
GH33 (1): NUU11_03740 [UUY28939.1]
GH36 (1): NUU11_12395 [UUY28242.1]
GH38 (2): NUU11_04815 [UUY29124.1]; NUU11_04820 [UUY29125.1]
GH42 (3): NUU11_09995 [UUY27808.1]; NUU11_02440 (fragment) [UUY28712.1]; NUU11_10560 [UUY29481.1]
GH43 (1): NUU11_12170 (fragment) [UUY28203.1]
GH43+CBM91 (1): NUU11_07180 [UUY27298.1]
GH51 (1): NUU11_09860 [UUY29473.1]
GH77 (1): NUU11_00745 (MalQ) [UUY28409.1]
GH95 (1): NUU11_11785 [UUY28131.1]
GH112 (1): NUU11_10825 (GnpA) [UUY27962.1]
GH125 (1): NUU11_04855 [UUY29132.1]
GH129 (1): NUU11_07210 [UUY27303.1]
GH151 (1): NUU11_01435 (fragment) [UUY28531.1]
GH172 (1): NUU11_00225 [UUY29499.1]
GH184 (1): NUU11_07525 [UUY27362.1]
GHnc (2): NUU11_10360 [UUY27875.1]; NUU11_08140 [UUY27469.1]
GT2 (9): NUU11_10485 [UUY27898.1]; NUU11_02730 (fragment) [UUY28762.1]; NUU11_03195 [UUY28852.1]; NUU11_01170 [UUY28485.1]; NUU11_12470 [UUY28256.1]; NUU11_04150 [UUY29009.1]; NUU11_12015 [UUY28173.1]; NUU11_03185 [UUY28850.1]; NUU11_10500 [UUY27901.1]
GT2+GT111+GT8 (1): NUU11_12035 [UUY28177.1]
GT4 (4): NUU11_09585 [UUY27737.1]; NUU11_10505 [UUY27902.1]; NUU11_07200 (GlgA) [UUY27301.1]; NUU11_03650 (PelF) [UUY28925.1]
GT14 (1): NUU11_10490 [UUY27899.1]
GT28 (1): NUU11_04755 [UUY29118.1]
GT35 (1): NUU11_00310 [UUY28332.1]
GT51 (2): NUU11_00905 [UUY28438.1]; NUU11_10305 [UUY27866.1]
GT111 (1): NUU11_10520 [UUY27905.1]
GT111+GT8 (1): NUU11_12050 [UUY28180.1]
GT119 (2): NUU11_04750 (FtsW) [UUY29117.1]; NUU11_00360 [UUY28342.1]
GT122 (1): NUU11_10510 [UUY27903.1]
GTnc (2): NUU11_08765 [UUY27588.1]; NUU11_10495 [UUY27900.1]
PL27 (1): NUU11_02125 [UUY28657.1]
CE9 (1): NUU11_04885 [UUY29138.1]
CBM48+GH13 (3): NUU11_11165 (GlgX) [UUY28023.1]; NUU11_08725 (GlgB) [UUY27580.1]; NUU11_08070 (GlgX) [UUY29462.1]
CBM50 (1): NUU11_04690 [UUY29105.1]